Lipoprotein biosynthesis (diacylglyceryl transfer) in Vibrio ziniensis

Class: Protein modification. Proteins placed by automatic annotation (unreviewed entries).

Member: phosphatidylglycerol--prolipoprotein diacylglyceryl transferase (EC 2.5.1.145). Genes: lgt (G5S32_11575, A0A6G7CKG2)
  L-cysteinyl-[prolipoprotein] + a 1,2-diacyl-sn-glycero-3-phospho-(1'-sn-glycerol) = an S-1,2-diacyl-sn-glyceryl-L-cysteinyl-[prolipoprotein] + sn-glycerol 1-phosphate + H(+) [RHEA:56712]
